# Protein homeostasis > ubiquitin-proteasome system > 26S proteasome > 20S core particle > alpha-type components > component alpha type-5

Organism: Setaria viridis
Source: MapMan bin assignment (PLAZA 5.0)

Genes assigned to this bin (1):
- LOC117834760 (proteasome subunit alpha type-5)

Identifier: 19.2.5.1.1.5
Parent bin: Protein homeostasis > ubiquitin-proteasome system > 26S proteasome > 20S core particle > alpha-type components
